XMP biosynthesis via de novo pathway in Corynebacterium ureicelerivorans

Class: Purine metabolism. Proteins placed by automatic annotation (unreviewed entries).

Sub-pathway: XMP from IMP
Step 1 of 1: IMP dehydrogenase (EC 1.1.1.205). Genes: guaB (CUREI_01930, A0A077HII7)
  IMP + NAD(+) + H2O = XMP + NADH + H(+) [RHEA:11708]
